Carbohydrate-active enzymes of one genome, by CAZy family (locus or protein name [GenBank protein]).
Glycoside Hydrolases (GH) in 30 proteins; GlycosylTransferases (GT) in 35 proteins; Carbohydrate Esterases (CE) in 3 proteins; Carbohydrate-Binding Modules (CBM) in 10 proteins

GH1 (4): SSA_0383 [ABN43835.1]; SSA_0395 [ABN43847.1]; SSA_1149 [ABN44557.1]; SSA_1692 [ABN45075.1]
GH3 (1): SSA_1065 [ABN44479.1]
GH8 (1): SSA_0182 [ABN43644.1]
GH13 (3): SSA_1006 [ABN44422.1]; SSA_1024 [ABN44440.1]; SSA_1751 [ABN45133.1]
GH20 (1): SSA_1144 [ABN44552.1]
GH23 (1): SSA_1157 [ABN44565.1]
GH25 (2): SSA_0860 [ABN44286.1]; SSA_1525 [ABN44918.1]
GH32 (1): SSA_0455 [ABN43903.1]
GH35 (2): SSA_0053 [ABN43519.1]; SSA_0271 [ABN43730.1]
GH36 (2): SSA_0419 [ABN43869.1]; SSA_1002 [ABN44418.1]
GH70 (1): SSA_0613 [ABN44054.1]
GH73 (2): SSA_1095 [ABN44508.1]; SSA_230 [ABN45662.1]
GH77 (1): SSA_2266 [ABN45628.1]
GHnc (1): SSA_0164 [ABN43625.1]
GT1 (1): SSA_1322 [ABN44721.1]
GT2 (11): SSA_0181 [ABN43643.1]; SSA_0276 [ABN43734.1]; SSA_0425 [ABN43875.1]; SSA_0856 [ABN44282.1]; SSA_1324 [ABN44723.1]; SSA_1509 [ABN44903.1]; SSA_1516 [ABN44910.1]; SSA_1517 [ABN44911.1]; SSA_1518 [ABN44912.1]; SSA_2217 [ABN45582.1]; SSA_2218 [ABN45583.1]
GT2+GT4 (1): SSA_1513 [ABN44907.1]
GT4 (6): SSA_0837 [ABN44265.1]; SSA_1022 [ABN44438.1]; SSA_1510 [ABN44904.1]; SSA_1511 [ABN44905.1]; SSA_1574 [ABN44964.1]; SSA_1575 [ABN44965.1]
GT5 (1): SSA_0778 [ABN44209.1]
GT8 (1): SSA_0838 [ABN44266.1]
GT8+GT8+GT101 (1): SSA_0830 [ABN44258.1]
GT28 (1): SSA_0653 [ABN44091.1]
GT35 (2): SSA_0779 [ABN44210.1]; SSA_2265 [ABN45627.1]
GT51 (3): SSA_0134 [ABN43636.1]; SSA_1860 [ABN45241.1]; SSA_2209 [ABN45574.1]
GT113 (1): SSA_0831 [ABN44259.1]
GT119 (2): SSA_1522 (FtsW) [ABN44916.1]; SSA_0875 (RodA) [ABN44301.1]
GT131 (1): SSA_2215 [ABN45580.1]
GTnc (1): SSA_1514 [ABN44908.1]
CE4 (1): SSA_0963 [ABN44383.1]
CE7 (1): SSA_0070 [ABN43534.1]
CE9 (1): SSA_1893 [ABN45271.1]
CBM34+GH13 (1): SSA_1457 [ABN44851.1]
CBM41+CBM41+CBM48+GH13 (1): SSA_0453 [ABN43901.1]
CBM41+CBM48+GH13 (1): SSA_1482 [ABN44876.1]
CBM48+GH13 (1): SSA_0775 [ABN44206.1]
CBM50+GHnc (1): SSA_2364 (probable fragment) [ABN45721.1]
CBM66+GH32+CBM66 (1): SSA_2023 [ABN45393.1]
CBM68+CBM48+GH13 (1): SSA_2268 [ABN45630.1]

The entry described above is Streptococcus sanguinis SK36.